Pathway: Nonribosomal peptide structures - Pediococcus acidilactici
KEGG pathway paci01054
Organism: Pediococcus acidilactici (Prokaryotes > Bacteria > Bacilli > Pediococcus)
Genes are placed on KEGG's reference pathway by orthology. The organism may not use every step.
Class: Metabolism > Metabolism of terpenoids and polyketides

[Genes]
  A4V11_10135: aspartate racemase [K01779; EC 5.1.1.13]
